Malonyl-CoA biosynthesis in Hipposideros armiger

Class: Lipid metabolism. Proteins placed by automatic annotation (unreviewed entries).

Sub-pathway: malonyl-CoA from acetyl-CoA
Step 1 of 1: acetyl-CoA carboxylase (EC 6.4.1.2). Genes: ACACA (A0A8B7QTN0), ACACB (A0A8B7RUA1)
  hydrogencarbonate + acetyl-CoA + ATP = malonyl-CoA + ADP + phosphate + H(+) [RHEA:11308]
